Transport, extracellular in Gluconobacter oxydans H24
Subsystem of EMBL GEMs Gluconobacter oxydans H24, a genome-scale metabolic model of Gluconobacter oxydans H24. It holds 33 reactions and 12 genes.
The model file names no subsystems; reactions are grouped by the subsystem or pathway that their identifiers have in BiGG, VMH, KEGG or MetaCyc, so a group may be only a fragment of its pathway.

- 4-Aminobutanoate [extracellular space] + H+ [extracellular space] <-> 4-Aminobutanoate [cytosol] + H+ [cytosol]. 4 aminobutyrate reversible transport in via proton symport, encoded by WP_007284132.1.
- Acetaldehyde [extracellular space] <-> Acetaldehyde [cytosol]. Acetaldehyde reversible transport, spontaneous (no gene).
- 2-Oxoglutarate [extracellular space] + H+ [extracellular space] <-> 2-Oxoglutarate [cytosol] + H+ [cytosol]. 2 oxoglutarate reversible transport via symport, encoded by WP_016738095.1.
- L-Arginine [extracellular space] + H+ [extracellular space] -> L-Arginine [cytosol] + H+ [cytosol]. L arganine reversible transport via proton symport, encoded by WP_015074086.1.
- L-Arginine [extracellular space] <-> L-Arginine [cytosol]. ARGtiDF, encoded by WP_007282048.1.
- L-Aspartate [extracellular space] + 2 H+ [extracellular space] -> L-Aspartate [cytosol] + 2 H+ [cytosol]. Aspartate transport via proton symport (2 H), encoded by WP_016737991.1.
- Benzoate [extracellular space] <-> Benzoate [cytosol]. Benzoate transport (diffusion), spontaneous (no gene).
- Choline [extracellular space] + H+ [extracellular space] <-> Choline [cytosol] + H+ [cytosol]. Choline transport via proton symport, no gene assigned.
- CO2 [extracellular space] <-> CO2 [cytosol]. CO2 transporter via diffusion, spontaneous (no gene).
- Deoxyadenosine [extracellular space] + H+ [extracellular space] -> Deoxyadenosine [cytosol] + H+ [cytosol]. Deoxyadenosine transport in via proton symport, encoded by WP_015072165.1.
- Deoxycytidine [extracellular space] + H+ [extracellular space] -> Deoxycytidine [cytosol] + H+ [cytosol]. Deoxycytidine transport in via proton symport, encoded by WP_015072165.1.
- ATP [cytosol] + H2O [cytosol] + Deoxyribose [extracellular space] -> ADP [cytosol] + H+ [cytosol] + Phosphate [cytosol] + Deoxyribose [cytosol]. Deoxyribose transport via ABC system, no gene assigned.
- Deoxyuridine [extracellular space] + H+ [extracellular space] -> Deoxyuridine [cytosol] + H+ [cytosol]. Deoxyuridine transport in via proton symport, encoded by WP_015072165.1.
- L-Fucose [extracellular space] + H+ [extracellular space] <-> L-Fucose [cytosol] + H+ [cytosol]. L-fucose transport via proton symport, encoded by WP_015072691.1.
- Fumarate [extracellular space] + 2 H+ [extracellular space] -> Fumarate [cytosol] + 2 H+ [cytosol]. Fumarate transport via proton symport (2 H), encoded by WP_016737991.1.
- D-Glucose [extracellular space] + H+ [extracellular space] -> D-Glucose [cytosol] + H+ [cytosol]. D-glucose transport in via proton symport, encoded by WP_015072577.1 or WP_015072691.1.
- Glycerol [cytosol] <-> Glycerol [extracellular space]. Glycerol transport via channel, encoded by WP_015074747.1.
- Guanosine [extracellular space] + H+ [extracellular space] -> Guanosine [cytosol] + H+ [cytosol]. Guanosine transport in via proton symport, no gene assigned.
- Guanine [extracellular space] + H+ [extracellular space] -> Guanine [cytosol] + H+ [cytosol]. Guanine reversible transport via proton symport, encoded by WP_015073675.1.
- H2O [extracellular space] <-> H2O [cytosol]. H2O transport via diffusion, spontaneous (no gene).
- Hydrogen sulfide [extracellular space] <-> Hydrogen sulfide [cytosol]. H2St, spontaneous (no gene).
- H+ [extracellular space] + Hypoxanthine [extracellular space] -> H+ [cytosol] + Hypoxanthine [cytosol]. Hypoxanthine reversible transport via proton symport, encoded by WP_015073675.1.
- H+ [extracellular space] + Potassium [extracellular space] -> H+ [cytosol] + Potassium [cytosol]. Potassium reversible transport  via proton symport, encoded by WP_015074517.1.
- L-Lysine [extracellular space] <-> L-Lysine [cytosol]. LYStiDF, encoded by WP_007282048.1.
- 2 H+ [extracellular space] + L-Malate [extracellular space] -> 2 H+ [cytosol] + L-Malate [cytosol]. Malate transport via proton symport (2 H), encoded by WP_016737991.1.
- Ammonium [extracellular space] <-> Ammonium [cytosol]. Ammonia reversible transport, spontaneous (no gene).
- Nitric oxide [extracellular space] <-> Nitric oxide [cytosol]. NO transport (diffusion), no gene assigned.
- O2 [extracellular space] <-> O2 [cytosol]. O2 transport  diffusion, spontaneous (no gene).
- Ornithine [extracellular space] <-> Ornithine [cytosol]. Ornithine transport via diffusion, encoded by WP_007282048.1.
- H+ [extracellular space] + Phosphate [extracellular space] <-> H+ [cytosol] + Phosphate [cytosol]. Phosphate reversible transport via symport, encoded by WP_015074212.1.
- Spermidine [cytosol] + H+ [extracellular space] -> H+ [cytosol] + Spermidine [extracellular space]. Spermidine transport out via proton antiport, no gene assigned.
- 2 H+ [extracellular space] + Succinate [extracellular space] -> 2 H+ [cytosol] + Succinate [cytosol]. Succinate transport via proton symport (2 H), encoded by WP_016737991.1.
- H+ [extracellular space] + Uridine [extracellular space] -> H+ [cytosol] + Uridine [cytosol]. Uridine transport in via proton symport, encoded by WP_015072165.1.